AGORA2 Pantoea agglomerans 4: Pyrimidine synthesis
Organism: Pantoea agglomerans 4
23 reactions and 20 genes.
Reactions are grouped by the subsystem they have in other AGORA2 strains.

reaction | equation | compartment | EC | gene rule | PMID
Carbamoyl-Phosphate Synthase (Glutamine-Hydrolysing) | 2 ATP + L-glutamine + H2O + Bicarbonate → 2 ADP + Carbamoyl phosphate + L-glutamate + 2 H+ + phosphate | cytoplasm | 6.3.5.5 | Pantoea_agglomerans_4__.RAST.CDS.725 and Pantoea_agglomerans_4__.RAST.CDS.726 | -
aspartate carbamoyltransferase | L-aspartate + Carbamoyl phosphate → N-Carbamoyl-L-aspartate + H+ + phosphate | cytoplasm | 2.1.3.2 | Pantoea_agglomerans_4__.RAST.CDS.586 or Pantoea_agglomerans_4__.RAST.CDS.585 | -
Dihydroorotase | (S)-dihydroorotate + H2O ⇌ N-Carbamoyl-L-aspartate + H+ | cytoplasm | 3.5.2.3 | Pantoea_agglomerans_4__.RAST.CDS.1513 | -
CTP Synthase (Glutamine) | ATP + L-glutamine + H2O + UTP → ADP + CTP + L-glutamate + 2 H+ + phosphate | cytoplasm | 6.3.4.2 | Pantoea_agglomerans_4__.RAST.CDS.1846 or Pantoea_agglomerans_4__.RAST.CDS.3052 | -
dihydoorotic acid dehydrogenase (quinone8) | (S)-dihydroorotate + Ubiquinone-8 → Orotate + Ubiquinol-8 | cytoplasm | 1.3.5.2 | Pantoea_agglomerans_4__.RAST.CDS.1414 | -
Orotidine-5-phosphate pyrophosphate phosphoribosyltransferase | Orotate + 5-Phospho-alpha-D-ribose 1-diphosphate → Orotidine 5-phosphate + Diphosphate | cytoplasm | 2.4.2.10 | Pantoea_agglomerans_4__.RAST.CDS.74 | -
Orotidine-5-Phosphate Decarboxylase | H+ + Orotidine 5-phosphate → CO2 + UMP | cytoplasm | 4.1.1.23 | Pantoea_agglomerans_4__.RAST.CDS.2124 | -
dihydroorotic acid (menaquinone-8) | (S)-dihydroorotate + Menaquinone 8 → Menaquinol 8 + Orotate | cytoplasm | 1.3.5.2 | Pantoea_agglomerans_4__.RAST.CDS.1414 | -
Uridine Kinase (ATP:Uridine) | ATP + Uridine → ADP + H+ + UMP | cytoplasm | 2.7.1.213, 2.7.1.48 | Pantoea_agglomerans_4__.RAST.CDS.2601 | -
cytidine kinase (dCTP:Cytidine) | Cytidine + dCTP → CMP + dCDP + H+ | cytoplasm | 2.7.1.48 | Pantoea_agglomerans_4__.RAST.CDS.2601 | -
cytidine kinase (dUTP:Cytidine) | Cytidine + dUTP → CMP + dUDP + H+ | cytoplasm | 2.7.1.48 | Pantoea_agglomerans_4__.RAST.CDS.2601 | -
cytidine kinase (dATP:Cytidine) | Cytidine + dATP → CMP + dADP + H+ | cytoplasm | 2.7.1.48 | Pantoea_agglomerans_4__.RAST.CDS.2601 | -
cytidine kinase (dGTP:Cytidine) | Cytidine + dGTP → CMP + dGDP + H+ | cytoplasm | 2.7.1.48 | Pantoea_agglomerans_4__.RAST.CDS.2601 | -
cytidine kinase (dTTP:Cytidine) | Cytidine + dTTP → CMP + dTDP + H+ | cytoplasm | 2.7.1.48 | Pantoea_agglomerans_4__.RAST.CDS.2601 | -
uridine kinase (GTP:Uridine) | GTP + Uridine → GDP + H+ + UMP | cytoplasm | 2.7.1.48 | Pantoea_agglomerans_4__.RAST.CDS.2601 | -
uridine kinase (ITP:Uridine) | ITP(3-) + Uridine → H+ + IDP(3-) + UMP | cytoplasm | 2.7.1.48 | Pantoea_agglomerans_4__.RAST.CDS.2601 | -
uridine kinase (UTP:Uridine) | Uridine + UTP → H+ + UDP + UMP | cytoplasm | 2.7.1.48 | Pantoea_agglomerans_4__.RAST.CDS.2601 | -
uridine kinase (dCTP:Uridine) | dCTP + Uridine → dCDP + H+ + UMP | cytoplasm | 2.7.1.48 | Pantoea_agglomerans_4__.RAST.CDS.2601 | -
uridine kinase (dUTP:Uridine) | dUTP + Uridine → dUDP + H+ + UMP | cytoplasm | 2.7.1.48 | Pantoea_agglomerans_4__.RAST.CDS.2601 | -
uridine kinase (dATP:Uridine) | dATP + Uridine → dADP + H+ + UMP | cytoplasm | 2.7.1.48 | Pantoea_agglomerans_4__.RAST.CDS.2601 | -
uridine kinase (dGTP:Uridine) | dGTP + Uridine → dGDP + H+ + UMP | cytoplasm | 2.7.1.48 | Pantoea_agglomerans_4__.RAST.CDS.2601 | -
uridine kinase (dTTP:Uridine) | dTTP + Uridine → dTDP + H+ + UMP | cytoplasm | 2.7.1.48 | Pantoea_agglomerans_4__.RAST.CDS.2601 | -
yUMP synthetase | alpha-D-Ribose 5-phosphate + uracil ⇌ H2O + Pseudouridine 5-phosphate | cytoplasm | 4.2.1.70 | (Pantoea_agglomerans_4__.RAST.CDS.556 and Pantoea_agglomerans_4__.RAST.CDS.2742) or (Pantoea_agglomerans_4__.RAST.CDS.1539 and Pantoea_agglomerans_4__.RAST.CDS.2139 and Pantoea_agglomerans_4__.RAST.CDS.2996 and Pantoea_agglomerans_4__.RAST.CDS.2669 and (Pantoea_agglomerans_4__.RAST.CDS.737 or Pantoea_agglomerans_4__.RAST.CDS.2522) and Pantoea_agglomerans_4__.RAST.CDS.1581) | -